L-phenylalanine biosynthesis in Schinkia azotoformans LMG 9581

Class: Amino-acid biosynthesis. Proteins placed by automatic annotation (unreviewed entries).

Sub-pathway: phenylpyruvate from prephenate
Step 1 of 1: prephenate dehydratase (EC 4.2.1.51). Genes: pheA (BAZO_12154, K6DA36)
  prephenate + H(+) = 3-phenylpyruvate + CO2 + H2O [RHEA:21648]
